apigeninidin 5-O-glucoside biosynthesis

Organism: Kalanchoe laxiflora
Source: KlaxifloraCyc enzyme list, placed on PMN pathways by enzyme name (computationally predicted pathway/genome database)

Identifier: PWY-7253
Pathway class: Anthocyanin Biosynthesis
Linked pathways: (2S)-naringenin -> luteolin biosynthesis
Expected taxonomic range: Viridiplantae
Expected taxonomic range: Viridiplantae
References: PMID 11402179, 15944692, 16832053, 12667486, 20458497

Summary (from the reference record of this pathway):
Anthocyanins can be divided in two groups, the common 3-hydroxyanthocyanins which bear a hydroxyl group at the 3-position of the C-ring and the rare 3-deoxyanthocyanidins which are lacking this hydroxyl group. 3-Deoxyanthocyanidins are found mostly in mosses and ferns and have been reported in higher plants especially in the New World angiosperm families Gesneriaceae and Bignoniaceae and some members of the Poaceae such as maize, sorghum and sugarcane. In the highly developed Gesneriaceae species the 3-deoxyanthocyanidins are mostly involved in providing orange-red to scarlet flower colors which have been discussed as attractants for bird pollinators. In addition, they are known to be induced as phytoalexins in response to pathogenic attacks in apple and sorghum [PMID 12667486]. The occurrence of the 3-deoxyanthocyanidins apigeninidin (this pathway) and luteolinidin has been reported from petals of Sinningia cardinalis and silk tissue of maize. Both 3-deoxyanthocyanidins are precursors to the corresponding 5-O-glucosides, i.e. apigeninidin 5-O-glucoside (this pathway) and luteolinidin 5-O-glucoside (see luteolinidin 5-O-glucoside biosynthesis) and the polymerized phlobaphenes in maize [PMID 11402179]. The first committed step of the pathway is the reduction of the respective flavanones forming flavan 4-ols. The structures of the flavan 4-ols have been questioned and a retrodihydrochalcone structure (2,4,4',6-tetrahydroxydihydrochalcone) proposed instead. However, further research is needed to address this question in more detail. Naringenin is the flavanone that starts the apigeninidin 5-O-glucoside biosynthesis. The flavanone 4-reductase catalyzing this reaction has been purified and characterized from Sinningia and maize. It could be demonstrated that the enzyme had a dual activity as it also accepted dihydroflavonols, hence acted as dihydroflavonol 4-reductase (DFR)/flavanone 4-reductase (FNR). The formation of 3-deoxyanthocyanins is influenced by the activity of the flavonoid 3-hydroxylase (F3H), an enzyme involved in the formation of 3-hydroxyanthocyanins, which also competes for the available flavanones. Is the F3H inhibited, e.g in prohexadione-calcium treated Malus [PMID 12667486] or naturally absent or suppressed in certain genotypes the flavanone 4-reductase directs the substrate flow towards the 3-deoxyanthocyanin biosynthesis as no flavan-3,4-diols are available for the dihydroflavonol 4-reductase to act on. The specific anthocyanidin synthase activity which converts the flavanones (here apiforol) to the 3-deoxyanthocyanidins, i.e. apigeninidin has been shown to be expressed in petals of Sinningia but has not yet been purified and characterized. The final step in the pathway is the formation of the 5-O-glucosides which is catalyzed by the 3-deoxyanthocyanin 5-Oglucosyltransferase. This enzyme has been identified and biochemically characterized in petals of Sinningia cardinalis and shown to be very specific for the 3-deoxyanthocyanidins luteolinidin and apigeninidin (this pathway) because it did not accept any other flavonoid substrates (flavonols, flavones, flavanones, 3-hydroxyanthocyanidins) [PMID 20458497]. It has been classified as an UGT88 enzyme, a phylogenetic clade which involves anthocyanidin 5,3-O-glycosyltransferase (see rose anthocyanin biosynthesis I (via cyanidin 5-O-β-D-glucoside)) [PMID 15944692] and chalcone 4'-O-glucosyltransferase (see aurone biosynthesis) [PMID 16832053].

Reactions in order:
1. (2S)-naringenin + NADPH + H+ => apiforol + NADP+ (EC 1.1.1.234; RXN-14425)
   no enzyme is linked to this step in the database
2. apiforol + 2-oxoglutarate + dioxygen => apigeninidin + succinate + CO2 + 2 H2O (EC 1.14.20.-; RXN-14426)
   no enzyme is linked to this step in the database
3. UDP-α-D-glucose + apigeninidin => apigeninidin 5-O-glucoside + UDP + H+ (EC 2.4.1.-; RXN-14427)
   enzyme: apigeninidin 5-O-glucosyltransferase, encoded by Kalax.0360s0052, Kalax.0067s0068

Genes (2): Kalax.0360s0052, Kalax.0067s0068
